Organism: Nonomuraea deserti. Proteins placed by automatic annotation (unreviewed entries).

Sub-pathway: L-valine from pyruvate
Step 1 of 4: acetolactate synthase (EC 2.2.1.6). Genes: E1292_13095 (A0A4R4VP73), ilvN (E1292_13100, A0A4R4VPA8)
  2 pyruvate + H(+) = (2S)-2-acetolactate + CO2 [RHEA:25249]
Step 2 of 4: ketol-acid reductoisomerase (NADP(+)) (EC 1.1.1.86); ketol-acid reductoisomerase [NAD(P)(+)] (EC 1.1.1.383). Genes: ilvC (E1292_13105, A0A4R4VXV3)
  (2R)-2,3-dihydroxy-3-methylbutanoate + NADP(+) = (2S)-2-acetolactate + NADPH + H(+) [RHEA:22068]
  (2R,3R)-2,3-dihydroxy-3-methylpentanoate + NADP(+) = (S)-2-ethyl-2-hydroxy-3-oxobutanoate + NADPH + H(+) [RHEA:13493]
Step 3 of 4: dihydroxy-acid dehydratase (EC 4.2.1.9). Genes: ilvD (E1292_14170, A0A4R4VVX3)
  (2R,3R)-2,3-dihydroxy-3-methylpentanoate = (S)-3-methyl-2-oxopentanoate + H2O [RHEA:27694]
  (2R)-2,3-dihydroxy-3-methylbutanoate = 3-methyl-2-oxobutanoate + H2O [RHEA:24809]
Step 4 of 4: branched-chain-amino-acid transaminase (EC 2.6.1.42). Genes: E1292_10230 (A0A4R4VXG1)
  L-valine + 2-oxoglutarate = 3-methyl-2-oxobutanoate + L-glutamate [RHEA:24813]
  L-leucine + 2-oxoglutarate = 4-methyl-2-oxopentanoate + L-glutamate [RHEA:18321]
  L-isoleucine + 2-oxoglutarate = (S)-3-methyl-2-oxopentanoate + L-glutamate [RHEA:24801]

Pathway: L-valine biosynthesis (amino-acid biosynthesis) in Nonomuraea deserti.
